Organism: Shewanella fodinae. Proteins placed by automatic annotation (unreviewed entries).

Sub-pathway: (R)-lactate from methylglyoxal
Step 1 of 2: lactoylglutathione lyase (EC 4.4.1.5). Genes: EDC91_12934 (A0A4R2F9W6)
  (R)-S-lactoylglutathione = methylglyoxal + glutathione [RHEA:19069]
Step 2 of 2: hydroxyacylglutathione hydrolase (EC 3.1.2.6). Genes: gloB (EDC91_12136, A0A4R2F5T7)
  an S-(2-hydroxyacyl)glutathione + H2O = a 2-hydroxy carboxylate + glutathione + H(+) [RHEA:21864]

Pathway: methylglyoxal degradation (secondary metabolite metabolism) in Shewanella fodinae.
